Organism: Aerosticca soli Dysh456, genome GCF_003967035.1 (Gammaproteobacteria); 6 of 11 orthologous groups of one pathway present.

- Gdh, Glucose 1-dehydrogenase (COG1063; EC 1.1.1.47): ALSL_RS00615 (WP_126535683.1, 387 aa), ALSL_RS06185 (WP_126540071.1, 340 aa), ALSL_RS08045 (WP_126538106.1, 345 aa)
  (1) D-glucose + NADP(+) = D-glucono-1,5-lactone + NADPH + H(+). (2) D-glucose + NAD(+) = D-glucono-1,5-lactone + NADH + H(+)
- Gld, Glucose 1-dehydrogenase (COG2303; EC 1.1.5.9): ALSL_RS12190 (WP_126539542.1, 546 aa)
  a quinone + D-glucose = D-glucono-1,5-lactone + a quinol
- GntK, Gluconate kinase (COG3265; EC 2.7.1.12): ALSL_RS06510 (WP_231700310.1, 172 aa)
  D-gluconate + ATP = 6-phospho-D-gluconate + ADP + H(+)
- GntF, Gluconate kinase (COG1070; EC 2.7.1.12): ALSL_RS13505 (WP_126539897.1, 499 aa)
  D-gluconate + ATP = 6-phospho-D-gluconate + ADP + H(+)
- CutA, Glyceraldehyde dehydrogenase large chain (COG1529; EC 1.2.99.8): ALSL_RS03745 (WP_126536561.1, 754 aa)
  D-glyceraldehyde + A + H2O = (R)-glycerate + AH2 + H(+)
- CutC, Glyceraldehyde dehydrogenase small chain (COG2080; EC 1.2.99.8): ALSL_RS03750 (WP_126536563.1, 171 aa)
  D-glyceraldehyde + A + H2O = (R)-glycerate + AH2 + H(+)
Not found in this genome: Gnl (COG3386), Gad (COG4948), CutB (COG1319), GckA (COG2379), GarK (COG1929)

Pathway or system: Non-phosphorylated Entner-Doudoroff pathway.
